One subsystem of Path2Models BMID000000141339, a genome-scale metabolic model of Anolis carolinensis: 1 reaction and 1 gene.
The model assigns no subsystems; reactions are grouped by the KEGG pathway of their KEGG reaction, so a group may be only a fragment of its pathway. Arrows are two-way because the pipeline did not curate directions.

1. Acetyl-CoA:carbon-dioxide ligase (ADP-forming), EC 6.4.1.2
   H(+) + malonyl-CoA(5-) + ADP + phosphate ⇌ acetyl-CoA(4-) + ATP + bicarbonate  (intracellular)
   Genes: LOC100566852
   KEGG R00742

Subsystem: Tetracycline biosynthesis